KBase model GCF_001010805.1: Glutathione metabolism
Organism: Spongiibacter sp. IMCC21906
5 reactions and 7 genes.
The model file names no subsystems; reactions are grouped by the subsystem or pathway that their identifiers have in BiGG, VMH, KEGG or MetaCyc, so a group may be only a fragment of its pathway.

1. gamma-L-Glutamyl-L-cysteine:glycine ligase (ADP-forming) (rxn00351_c0), EC 6.3.2.3
   ATP + Glycine + gamma-Glutamylcysteine -> ADP + Phosphate + GSH + H+  (cytosol)
   Genes: IMCC21906_RS01170

2. glutathione gamma-glutamylaminopeptidase (rxn00350_c0), EC 2.3.2.2, 3.4.19.13
   H2O + GSH <-> L-Glutamate + Cys-Gly  (cytosol)
   Genes: IMCC21906_RS00825

3. L-Glutamate:L-cysteine gamma-ligase (ADP-forming) (rxn00646_c0), EC 6.3.2.2
   ATP + L-Glutamate + L-Cysteine -> ADP + Phosphate + H+ + gamma-Glutamylcysteine  (cytosol)
   Genes: IMCC21906_RS02745

4. L-cysteinylglycine dipeptidase (rxn00650_c0), EC 3.4.11.1, 3.4.11.2, 3.4.11.23
   H2O + Cys-Gly <-> Glycine + L-Cysteine  (cytosol)
   Genes: IMCC21906_RS13010 or IMCC21906_RS12345 or IMCC21906_RS08845

5. glutathione:NADP+ oxidoreductase (rxn00086_c0), EC 1.6.4.2, 1.8.1.7
   NADP + 2 GSH <-> NADPH + H+ + Oxidized glutathione  (cytosol)
   Genes: IMCC21906_RS09920